# Alanine, aspartate and glutamate metabolism - Alistipes putredinis
KEGG pathway aput00250
Organism: Alistipes putredinis (Prokaryotes > Bacteria > Bacteroidota > Alistipes)
Genes are placed on KEGG's reference pathway by orthology. The organism may not use every step.
Class: Metabolism > Amino acid metabolism

Reactions:
- L-Glutamate <=> Ammonia + 2-Oxoglutarate. L-Glutamate + NADP+ + H2O <=> 2-Oxoglutarate + Ammonia + NADPH + H+ (R00248, EC 1.4.1.13, 1.4.1.4). Catalysed by glutamate dehydrogenase (NADP+): gdhA (L6V35_01740), gdhA (L6V35_09845); glutamate synthase (NADPH) small chain: L6V35_08325.
- L-Glutamine + 2-Oxoglutarate => L-Glutamate. 2 L-Glutamate + NADP+ <=> L-Glutamine + 2-Oxoglutarate + NADPH + H+ (R00114, EC 1.4.1.13). Catalysed by glutamate synthase (NADPH) small chain: L6V35_08325.
- Pyruvate => L-Alanine. L-Alanine + NAD+ + H2O <=> Pyruvate + Ammonia + NADH + H+ (R00396, EC 1.4.1.1). Catalysed by alanine dehydrogenase: ald (L6V35_06065).
- L-Aspartate => Oxaloacetate. L-Aspartate + H2O + Oxygen <=> Oxaloacetate + Ammonia + Hydrogen peroxide (R00357, EC 1.4.3.16). Catalysed by L-aspartate oxidase: nadB (L6V35_05220).
- L-Aspartate => N6-(1,2-Dicarboxyethyl)-AMP. GTP + IMP + L-Aspartate <=> GDP + Orthophosphate + N6-(1,2-Dicarboxyethyl)-AMP (R01135, EC 6.3.4.4). Catalysed by adenylosuccinate synthase: L6V35_02990.
- N6-(1,2-Dicarboxyethyl)-AMP => Fumarate. N6-(1,2-Dicarboxyethyl)-AMP <=> Fumarate + AMP (R01083, EC 4.3.2.2). Catalysed by adenylosuccinate lyase: purB (L6V35_06865).
- L-Aspartate => N-Carbamoyl-L-aspartate. Carbamoyl phosphate + L-Aspartate <=> Orthophosphate + N-Carbamoyl-L-aspartate (R01397, EC 2.1.3.2). Catalysed by aspartate carbamoyltransferase regulatory subunit: pyrI (L6V35_09980).
